One subsystem of ecModel_batch (Yeast-Species-GEMs, ec_Komagataella_pastoris_GEM), a genome-scale metabolic model of Komagataella pastoris (genes given as their S. cerevisiae orthologs): 11 reactions and 10 genes.

- ATP [cytoplasm] + H2O [cytoplasm] + 3.23e-07 prot_P40009 [cytoplasm] => ADP [cytoplasm] + H+ [extracellular] + phosphate [cytoplasm]. ATPase, cytosolic (No1), encoded by YND1 [YER005W].
- farnesyl diphosphate [mitochondrion] + ferroheme b [mitochondrion] + H2O [mitochondrion] + 2.7778e-06 prot_P21592 [cytoplasm] => diphosphate [mitochondrion] + heme o [mitochondrion]. Heme O synthase (No1), encoded by COX10 [YPL172C].
- diphosphate + H2O + 4.4162e-08 prot_P00817 => H+ + 2 phosphate in the cytoplasm. inorganic diphosphatase (No1), encoded by IPP1 [YBR011C].
- diphosphate [mitochondrion] + H2O [mitochondrion] + 4.4162e-08 prot_P28239 [cytoplasm] => H+ [mitochondrion] + 2 phosphate [mitochondrion]. inorganic diphosphatase (No1), encoded by PPA2 [YMR267W].
- carboxyacetyl-ACP [mitochondrion] + H+ [mitochondrion] + butanoyl-ACP [mitochondrion] + 5.0413e-07 prot_P32463 [cytoplasm] + 5.0413e-07 prot_P39525 [cytoplasm] => CO2 [mitochondrion] + ACP1 [mitochondrion] + 3-oxo-hexanoyl-ACP [mitochondrion]. B-ketoacyl-ACP synthase (3-oxo-hexanoyl-ACP) (No1), encoded by CEM1 [YER061C] and ACP1 [YKL192C].
- acetyl-CoA + ACP1 => acetyl-ACP + CoA in the mitochondrion. acetyl-CoA ACP transacylase, encoded by ACP1 [YKL192C].
- acetyl-ACP + CoA => acetyl-CoA + ACP1 in the mitochondrion. acetyl-CoA ACP transacylase (reversible), encoded by ACP1 [YKL192C].
- acetyl-ACP [mitochondrion] + carboxyacetyl-ACP [mitochondrion] + H+ [mitochondrion] + 5.0413e-07 prot_P32463 [cytoplasm] + 5.0413e-07 prot_P39525 [cytoplasm] => CO2 [mitochondrion] + ACP1 [mitochondrion] + acetoacetyl-ACP [mitochondrion]. B-ketoacyl-ACP synthase (acetoacetyl-ACP) (No1), encoded by CEM1 [YER061C] and ACP1 [YKL192C].
- carboxyacetyl-ACP [mitochondrion] + H+ [mitochondrion] + hexanoyl-ACP [mitochondrion] + 5.0413e-07 prot_P32463 [cytoplasm] + 5.0413e-07 prot_P39525 [cytoplasm] => CO2 [mitochondrion] + ACP1 [mitochondrion] + 3-oxo-octanoyl-ACP [mitochondrion]. B-ketoacyl-ACP synthase (3-oxo-octanoyl-ACP) (No1), encoded by CEM1 [YER061C] and ACP1 [YKL192C].
- succinate [mitochondrion] + ubiquinone-6 [mitochondrion] + 1.0684e-06 prot_P21801 [cytoplasm] + 1.0684e-06 prot_P33421 [cytoplasm] + 1.0684e-06 prot_P37298 [cytoplasm] + 1.0684e-06 prot_Q00711 [cytoplasm] => fumarate [mitochondrion] + ubiquinol-6 [mitochondrion]. succinate dehydrogenase (ubiquinone-6) (No1), encoded by SDH4 [YDR178W] and SDH1 [YKL148C] and SDH3 [YKL141W] and SDH2 [YLL041C].
- fumarate [mitochondrion] + ubiquinol-6 [mitochondrion] + 3.4897e-06 prot_P21801 [cytoplasm] + 3.4897e-06 prot_P33421 [cytoplasm] + 3.4897e-06 prot_P37298 [cytoplasm] + 3.4897e-06 prot_Q00711 [cytoplasm] => succinate [mitochondrion] + ubiquinone-6 [mitochondrion]. succinate dehydrogenase (ubiquinone-6) (reversible) (No1), encoded by SDH4 [YDR178W] and SDH1 [YKL148C] and SDH3 [YKL141W] and SDH2 [YLL041C].

Genes: ACP1, YND1, COX10, IPP1, PPA2, SDH4, SDH1, SDH3, SDH2, CEM1

Subsystem: Oxidative phosphorylation